Ubiquinone biosynthesis in Fusarium venenatum

Class: Cofactor biosynthesis. Proteins placed by automatic annotation (unreviewed entries).

Member: 2-methoxy-6-polyprenyl-1,4-benzoquinol methylase (EC 2.1.1.201). Genes: COQ5 (A0A2L2TH20)
  a 2-methoxy-6-(all-trans-polyprenyl)benzene-1,4-diol + S-adenosyl-L-methionine = a 5-methoxy-2-methyl-3-(all-trans-polyprenyl)benzene-1,4-diol + S-adenosyl-L-homocysteine + H(+) [RHEA:28286]
Member: 3-demethylubiquinol 3-O-methyltransferase (EC 2.1.1.64); polyprenyldihydroxybenzoate methyltransferase (EC 2.1.1.114). Genes: COQ3 (A0A2L2SVN9)
  a 3-demethylubiquinol + S-adenosyl-L-methionine = a ubiquinol + S-adenosyl-L-homocysteine + H(+) [RHEA:44380]
  a 3-demethylubiquinone + S-adenosyl-L-methionine = a ubiquinone + S-adenosyl-L-homocysteine [RHEA:81215]
  a 3,4-dihydroxy-5-(all-trans-polyprenyl)benzoate + S-adenosyl-L-methionine = a 4-hydroxy-3-methoxy-5-(all-trans-polyprenyl)benzoate + S-adenosyl-L-homocysteine + H(+) [RHEA:44452]
Member: 4-hydroxybenzoate polyprenyltransferase (EC 2.5.1.39). Genes: A0A2L2TGB7
  an all-trans-polyprenyl diphosphate + 4-hydroxybenzoate = a 4-hydroxy-3-(all-trans-polyprenyl)benzoate + diphosphate [RHEA:44504]
Member: 3-demethoxyubiquinol 3-hydroxylase (EC 1.14.99.60). Genes: COQ7 (A0A2L2TPK3)
  a 5-methoxy-2-methyl-3-(all-trans-polyprenyl)benzene-1,4-diol + AH2 + O2 = a 3-demethylubiquinol + A + H2O [RHEA:50908]
Member: 4-hydroxy-3-methoxy-5-polyprenylbenzoate decarboxylase (EC 4.1.1.130). Genes: COQ4 (A0A2L2SWX3)
  a 4-hydroxy-3-methoxy-5-(all-trans-polyprenyl)benzoate + H(+) = a 2-methoxy-6-(all-trans-polyprenyl)phenol + CO2 [RHEA:81179]
Member: 4-hydroxy-3-polyprenylbenzoate 5-hydroxylase (EC 1.14.15.45); 2-methoxy-6-polyprenylphenol 4-hydroxylase (EC 1.14.15.46). Genes: COQ6 (A0A2L2TF27)
  a 4-hydroxy-3-(all-trans-polyprenyl)benzoate + 2 reduced [2Fe-2S]-[ferredoxin] + O2 + 2 H(+) = a 3,4-dihydroxy-5-(all-trans-polyprenyl)benzoate + 2 oxidized [2Fe-2S]-[ferredoxin] + H2O [RHEA:81195]
  a 2-methoxy-6-(all-trans-polyprenyl)phenol + 2 reduced [2Fe-2S]-[ferredoxin] + O2 + 2 H(+) = a 2-methoxy-6-(all-trans-polyprenyl)benzene-1,4-diol + 2 oxidized [2Fe-2S]-[ferredoxin] + H2O [RHEA:81183]
Other members. Genes: A0A2L2T4H0
